One subsystem of AGORA2 Bacteroides uniformis ERR1022360, a genome-scale metabolic model of Bacteroides uniformis ERR1022360, version 2.01: 16 reactions and 5 genes.

1. arabinotriose arabinosidase, periplasmatic
   Arabinotriose + 2 H2O -> 3 L-arabinose  (periplasm)

2. Arabinogalactan degradation by beta-galactosidase, endo-arabinofuranosidase and beta-glucuronidase, extracellular/periplasmatic,... <Preview truncated at 128 characters>
   Larch arabinogalactan + 659 H2O -> 92 L-arabinose + 552 D-Galactose + 15 D-glucuronate + 15 H+  (periplasm)

3. alpha-dextrin endo-1,6-alpha-glucosidase/ pullulanase, periplasmatic
   Dextran 40, 1,6-alpha-D-Glucan + 40 H2O -> 40 Maltose  (periplasm)

4. Galactomannan degradation, assumed extracellular, periplasmatic
   Carob galactomannan + 999 H2O -> 220 D-Galactose + 780 D-Mannose  (periplasm)

5. Glucomannan degradation, assumed extracellular, periplasmatic
   Konjac glucomannan + 428 H2O -> 286 D-Galactose + 143 D-glucose  (periplasm)

6. Inulin degradation, extracellular, periplasmatic
   25 H2O + Chicory inulin -> 25 D-Fructose + Kestopentaose (4 fru, 1 glc inulin-type fructo-oligosaccharide)  (periplasm)

7. Lichenin degradation, assumed extracellular, periplasmatic
   169 H2O + Lichenin from Icelandic moss -> 170 D-glucose  (periplasm)

8. Laminarinase (extracellular), periplasmatic
   14 H2O + laminarin (n=30 repeat units, beta -1,3 glc) -> 15 Laminaribiose  (periplasm)

9. laminaribiase (extracellular), periplasmatic
   H2O + Laminaribiose -> 2 D-glucose  (periplasm)

10. Pectic galactan (potato) diffusion periplasmatic
   Pectic galactan (potato), gal: arab-L: rmn: galur = 78: 9: 4: 9 (www.megazyme.com). Assumed to consist of 100 sugars per macromo... <Preview truncated at 128 characters> [extracellular space] <-> Pectic galactan (potato), gal: arab-L: rmn: galur = 78: 9: 4: 9 (www.megazyme.com). Assumed to consist of 100 sugars per macromo... <Preview truncated at 128 characters> [periplasm]

11. Pectic galactan (potato) degradation, extracellular, periplasmatic
   99 H2O + Pectic galactan (potato), gal: arab-L: rmn: galur = 78: 9: 4: 9 (www.megazyme.com). Assumed to consist of 100 sugars per macromo... <Preview truncated at 128 characters> -> 2 Acetate + 9 L-arabinose + 78 D-Galactose + 9 D-Galacturonate + 2 methanol + 4 L-Rhamnose  (periplasm)

12. a-galactosidase (stachyose), EC 3.2.1.22
   H2O + Stachyose <-> D-Galactose + Raffinose  (cytosol)
   Genes: ERR1022360.contigs.RAST.CDS.2639 or ERR1022360.contigs.RAST.CDS.729
   MetaNetX MNXR35877

13. Raffinose galactohydrolase, EC 3.2.1.22
   H2O + Raffinose -> D-Galactose + Sucrose  (cytosol)
   Genes: ERR1022360.contigs.RAST.CDS.2639 or ERR1022360.contigs.RAST.CDS.729
   MetaNetX MNXR32322

14. sucrose hydrolyzing enzyme, EC 3.2.1.26
   H2O + Sucrose -> D-Fructose + D-glucose  (cytosol)
   MetaNetX MNXR93687

15. raffinose hydrolyzing enzyme, EC 3.2.1.26
   H2O + Raffinose -> D-Fructose + Melibiose  (cytosol)
   Genes: ERR1022360.contigs.RAST.CDS.1006 or ERR1022360.contigs.RAST.CDS.1003 or ERR1022360.contigs.RAST.CDS.1004
   MetaNetX MNXR84097

16. a-galactosidase (melibiose), EC 3.2.1.22
   H2O + Melibiose -> D-Galactose + D-glucose  (cytosol)
   Genes: ERR1022360.contigs.RAST.CDS.729 or ERR1022360.contigs.RAST.CDS.2639
   MetaNetX MNXR93706

Subsystem: Plant polysaccharide degradation